Glycogen biosynthesis in Kitasatospora aureofaciens

Class: Glycan biosynthesis. Proteins placed by automatic annotation (unreviewed entries).

Member: maltokinase (EC 2.7.1.175). Genes: HS99_0026930 (A0A1E7N877)
  D-maltose + ATP = alpha-maltose 1-phosphate + ADP + H(+) [RHEA:31915]
Other members. Genes: glgB (HS99_0026925, A0A1E7N8E7)
